One subsystem of Gut microbiome atlas model msp_0616, a genome-scale metabolic model of Prevotella buccae (metagenomic species pangenome msp_0616): 18 reactions.
The model file names no subsystems; reactions are grouped by the subsystem or pathway that their identifiers have in BiGG, VMH, KEGG or MetaCyc, so a group may be only a fragment of its pathway.

1. L-Arginine carboxy-lyase, EC 4.1.1.19
   L-Arginine + H+ → CO2 + Agmatine  (cytosol)

2. Agmatine iminohydrolase, EC 3.5.3.12
   H2O + Agmatine → NH3 + N-Carbamoylputrescine  (cytosol)

3. N-Carbamoylputrescine amidohydrolase, EC 3.5.1.53
   H2O + 2 H+ + N-Carbamoylputrescine → CO2 + NH3 + Putrescine  (cytosol)

4. Acetyl-CoA:alkane-alpha,omega-diamine N-acetyltransferase, EC 2.3.1.57
   Acetyl-CoA + Putrescine → CoA + H+ + N-Acetylputrescine  (cytosol)

5. putrescine:2-oxoglutarate aminotransferase, EC 2.6.1.29, 2.6.1.82
   2-Oxoglutarate + Putrescine ⇌ L-Glutamate + 4-Aminobutanal  (cytosol)

6. ATP:L-glutamate 5-phosphotransferase, EC 2.7.2.11
   ATP + L-Glutamate + H+ ⇌ ADP + L-Glutamyl 5-phosphate  (cytosol)

7. L-Glutamate-5-semialdehyde:NADP+ 5-oxidoreductase (phosphorylationg), EC 1.2.1.41
   NADP + Phosphate + L-Glutamate5-semialdehyde ⇌ NADPH + L-Glutamyl 5-phosphate  (cytosol)

8. N2-Acetyl-L-ornithine:2-oxoglutarate aminotransferase, EC 2.6.1.11
   2-Oxoglutarate + N-Acetylornithine ⇌ L-Glutamate + 2-Acetamido-5-oxopentanoate  (cytosol)

9. N-Acetyl-L-glutamate-5-semialdehyde:NADP+ 5-oxidoreductase, EC 1.2.1.38
   NADP + Phosphate + 2-Acetamido-5-oxopentanoate ⇌ NADPH + n-acetylglutamyl-phosphate  (cytosol)

10. ATP:N-acetyl-L-glutamate 5-phosphotransferase, EC 2.7.2.8
   ATP + H+ + N-Acetyl-L-glutamate ⇌ ADP + n-acetylglutamyl-phosphate  (cytosol)

11. 4-aminobutanal:NAD+ 1-oxidoreductase, EC 1.2.1.19, 1.2.1.3
   H2O + NAD + 4-Aminobutanal → NADH + 2 H+ + GABA  (cytosol)

12. N2-Acetyl-L-ornithine amidohydrolase, EC 3.5.1.14, 3.5.1.16
   H2O + N-Acetylornithine → Acetate + Ornithine  (cytosol)

13. L-Proline:NAD+ 5-oxidoreductase, EC 1.5.1.2
   NAD + L-Proline ⇌ NADH + H+ + 1-Pyrroline-5-carboxylate  (cytosol)

14. L-Proline:NADP+ 5-oxidoreductase, EC 1.5.1.2
   NADP + L-Proline ⇌ NADPH + H+ + 1-Pyrroline-5-carboxylate  (cytosol)

15. 4-Guanidinobutanamide amidohydrolase, EC 3.5.1.4
   H2O + 4-Guanidinobutanamide → NH3 + 4-Guanidinobutanoate  (cytosol)

16. trans-4-Hydroxy-L-proline:NAD+ 5-oxidoreductase, EC 1.5.1.2, 1.5.1.12
   NAD + trans-4-Hydroxy-L-proline ⇌ NADH + H+ + 3-Hydroxy-L-1-pyrroline-5-carboxylate  (cytosol)

17. trans-4-Hydroxy-L-proline:NADP+ 5-oxidoreductase, EC 1.5.1.2, 1.5.1.12
   NADP + trans-4-Hydroxy-L-proline ⇌ NADPH + H+ + 3-Hydroxy-L-1-pyrroline-5-carboxylate  (cytosol)

18. carbamoyl-phosphate:N2-succinyl-L-ornithine carbamoyltransferase, EC 2.1.3.11
   Carbamoylphosphate + N2-Succinyl-L-ornithine ⇌ Phosphate + N-Succinyl-L-citrulline  (cytosol)

Subsystem: Arginine and proline metabolism